Vancomycin resistance - Vitreoscilla stercoraria
KEGG pathway vst01502
Organism: Vitreoscilla stercoraria (Prokaryotes > Bacteria > Betaproteobacteria > Vitreoscilla)
Derived from the reference map by orthology, which does not show that the pathway is active here.
Class: Human Diseases > Drug resistance: antimicrobial

[Genes]
- LVJ81_01570: D-alanine--D-alanine ligase [K01921; EC 6.3.2.4]
- alr (LVJ81_02955): alanine racemase [K01775; EC 5.1.1.1]
- LVJ81_01540: UDP-N-acetylmuramoyl-tripeptide--D-alanyl-D-alanine ligase [K01929; EC 6.3.2.10]
- mraY (LVJ81_01545): phospho-N-acetylmuramoyl-pentapeptide-transferase [K01000; EC 2.7.8.13]
- murG (LVJ81_01560): undecaprenyldiphospho-muramoylpentapeptide beta-N-acetylglucosaminyltransferase [K02563; EC 2.4.1.227]
